CDP-diacylglycerol biosynthesis in Fulvivirga imtechensis AK7

Class: Phospholipid metabolism. Proteins placed by automatic annotation (unreviewed entries).

Sub-pathway: CDP-diacylglycerol from sn-glycerol 3-phosphate
Step 3 of 3: phosphatidate cytidylyltransferase (EC 2.7.7.41). Genes: C900_02781 (L8JRE5)
  a 1,2-diacyl-sn-glycero-3-phosphate + CTP + H(+) = a CDP-1,2-diacyl-sn-glycerol + diphosphate [RHEA:16229]
